# ABC transporters - Rickettsia conorii
KEGG pathway rco02010
Organism: Rickettsia conorii (Prokaryotes > Bacteria > Alphaproteobacteria > Rickettsia)
Derived from the reference map by orthology, which does not show that the pathway is active here.
Class: Environmental Information Processing > Membrane transport

Interactions and regulation (reference wiring, genes placed by orthology)
Lipopolysaccharide is linked to the complex of rfbE + rfbA (relation type not given).
Lipoprotein is linked to the complex of RC1077 [lolD] + RC1076 [lolC_E_F] (relation type not given).
Lipopolysaccharide is linked to the complex of abcT2 + RC1199 [lptG] + RC1345 [lptF] (relation type not given).
Heme is linked to the complex of ccmA + ccmB + ccmC (relation type not given).
Phospholipid is linked to the complex of mkl + RC0129 [mlaE] + RC0124 [mlaC] + RC1106 [mlaD] (relation type not given).
Zinc cation is linked to the complex of znuC + znuB + znuA (relation type not given).
Biotin is linked to bioY (relation type not given).
Biotin is linked to bioY (relation type not given).

Genes
RC0124: unknown [K07323]
RC1106: ABC transporter substrate binding protein [K02067]
RC0129: ABC transporter permease protein [K02066]
mkl (RC0130): ribonucleotide ABC transporter ATP-binding protein [K02065]
znuA (RC0014): zinc/manganese ABC transporter substrate binding protein [K09815]
znuB (RC0964): zinc/manganese ABC transporter permease protein [K09816]
znuC (RC1289): zinc ABC transporter ATP-binding protein [K09817; EC 7.2.2.20]
bioY (RC0780): BioY protein-like protein [K03523]
rfbA (RC0004): O-antigen export system permease protein RfbA [K09690]
rfbE (RC0003): O-antigen export system ATP-binding protein RfbE [K09691; EC 7.5.2.14]
RC1076: unknown [K09808]
RC1077: ABC transporter ATP-binding protein [K09810; EC 7.6.2.-]
ccmC (RC1284): heme exporter protein C [K02195]
ccmB (RC0356): heme exporter protein B [K02194]
ccmA (RC1228): heme exporter protein A [K02193; EC 7.6.2.5]
RC1345: unknown [K07091]
RC1199: unknown [K11720]
abcT2 (RC0658): ABC transporter ATP-binding protein [K06861; EC 7.5.2.5]
msbA1 (RC0534): multidrug resistance protein [K11085; EC 7.5.2.6]
aprD (RC0429): alkaline protease secretion ATP-binding protein AprD [K12536]
